Organism: Musa acuminata
Source: MapMan bin assignment (PLAZA 5.0)

Genes assigned to this bin (2):
- Ma02_g04150
- Ma11_g12390

MapMan bin: RNA processing > pre-mRNA splicing > U2-type-intron-specific major spliceosome > U1 small nuclear ribonucleoprotein particle (snRNP) > protein factor (U1A)
Identifier: 16.2.1.1.2
Parent bin: RNA processing > pre-mRNA splicing > U2-type-intron-specific major spliceosome > U1 small nuclear ribonucleoprotein particle (snRNP)
